COPI-independent Golgi-to-ER retrograde traffic

Organism: Rattus norvegicus
Source: Reactome R-RNO-6811436

Inferred computationally, by protein orthology, from the curated human pathway; names of forms and residue numbers follow that pathway's proteins.

PMID: 10559986, 12447383, 23783758, 9671731, 22130221, 25233431, 10562278

Part of: Golgi-to-ER retrograde transport

Steps, following the curated links (steps without a link are placed after those that make their inputs):

Step 1. RAB6:GTP and BICD homodimers bind COPI-independent Golgi-to-ER retrograde cargo
Inputs: RAB6:GTP [Golgi membrane] + COPI-independent Golgi-to-ER cargo [Golgi membrane] + BICD dimer [cytosol]
Outputs: RAB6:GTP:BICD dimer:COPI-independent retrograde cargo [Golgi membrane]
Where:
  RAB6:GTP = complex of GTP, RAB6
  RAB6 = any of RAB6A, RAB6B
  COPI-independent Golgi-to-ER cargo = any of GALNT2(1-571), GALNT1(1-559) (Galnt1)
  BICD dimer = any of BICD1 dimer, BICD2 dimer
  BICD1 dimer = complex of 2 BICD1
  BICD2 dimer = complex of 2 BICD2
  RAB6:GTP:BICD dimer:COPI-independent retrograde cargo = complex of RAB6:GTP, COPI-independent Golgi-to-ER cargo, BICD dimer
PMID: 10559986, 12447383, 15483056, 17827179, 9671731, 11483508, 10359595, 19635840, 9050864, 25233431, 10562278, 16314391
Next: step 2

Step 2. RAB6:GTP displaces PAFAH1B1 from dynein:dynactin complex
Inputs: RAB6:GTP:BICD dimer:COPI-independent retrograde cargo [Golgi membrane] + Dynein:Dynactin:microtubules:PAFAH1B1 [cytosol]
Outputs: RAB6:GTP:BICD dimer:COPI-independent retrograde cargo:Dynein:Dynactin:microtubules [Golgi membrane] + Pafah1b1 [cytosol]
Where:
  Dynein:Dynactin:microtubules:PAFAH1B1 = complex of Dynein:Dynactin:microtubule, Pafah1b1
  Dynein:Dynactin:microtubule = complex of Dynein complex, Dynactin, Microtubule
  Dynein complex = complex of 2 DLCs, DHC dimer, 2 DLIs, 2 DICs
  DLCs = any of DYNLL1, DYNLL2
  DHC dimer = complex of 2 Dync1h1
  DLIs = any of Dync1li2, Dync1li1
  DICs = any of Dync1i1, Dync1i2
  Dynactin = complex of Dynactin rod, Dynactin arm
  Dynactin rod = complex of Arp1 octameric polymer, Ghost homologue of CAPZ, ACTR10:DCTN4:DCTN5:DCTN6
  Arp1 octameric polymer = complex of 8 ACTR1A
  ACTR10:DCTN4:DCTN5:DCTN6 = complex of Pointed end complex, ACTR10
  Pointed end complex = complex of D4ADD8, DCTN4, A0A8I6A0T5
  Dynactin arm = complex of DCTN1 dimer, Dynactin shoulder
  DCTN1 dimer = complex of 2 DCTN1-2
  Dynactin shoulder = complex of Dynamitin tetramer, DCTN3 dimer
  Dynamitin tetramer = complex of 4 DCTN2
  DCTN3 dimer = complex of 2 A0A8I6AIV4
  Microtubule = complex of 13 Microtubule protofilament
  RAB6:GTP:BICD dimer:COPI-independent retrograde cargo:Dynein:Dynactin:microtubules = complex of Dynein:Dynactin:microtubule, RAB6:GTP:BICD dimer:COPI-independent retrograde cargo
PMID: 12447383, 15483056, 17827179, 23783758, 11483508, 12401177, 25233431
Next: step 3

Step 3. Dynein drives COPI-independent retrograde traffic from the Golgi to the ER
Inputs: RAB6:GTP:BICD dimer:COPI-independent retrograde cargo:Dynein:Dynactin:microtubules [Golgi membrane] + ATP [cytosol]
Outputs: Dynein:Dynactin:microtubule [cytosol] + RAB6:GTP:COPI-independent retrograde Golgi-to-ER cargo [endoplasmic reticulum membrane] + BICD dimer [cytosol] + ADP [cytosol]
Activators (+): RAB3GAP1:RAB3GAP2:RAB18:GTP [endoplasmic reticulum membrane] | 2-lysophosphatidylcholine [Golgi membrane]
Where:
  RAB6:GTP:COPI-independent retrograde Golgi-to-ER cargo = complex of COPI-independent Golgi-to-ER cargo, RAB6:GTP
  RAB3GAP1:RAB3GAP2:RAB18:GTP = complex of RAB18:GTP, RAB3GAP1:RAB3GAP2
  RAB18:GTP = complex of GTP, RAB18
  RAB3GAP1:RAB3GAP2 = complex of Rab3gap1(1-981), Rab3gap2
  2-lysophosphatidylcholine = 1-O-acyl-sn-glycero-3-phosphocholine(1+)
PMID: 10559986, 24891604, 18664496, 25453831, 25233431, 10562278

Step 4. RAB3GAP1:RAB3GAP2 recruits RAB18:GCDP to ER
Inputs: RAB18:GDP [cytosol] + RAB3GAP1:RAB3GAP2 [endoplasmic reticulum membrane]
Outputs: RAB3GAP1:RAB3GAP2:RAB18:GDP [endoplasmic reticulum membrane]
Where:
  RAB18:GDP = complex of GDP, RAB18
  RAB3GAP1:RAB3GAP2:RAB18:GDP = complex of RAB3GAP1:RAB3GAP2, RAB18:GDP
PMID: 16207721, 23333653, 24891604, 18664496, 17488286, 15914536, 9030515, 9733780
Next: step 5

Step 5. RAB3GAP1:RAB3GAP2 promotes nucleotide exchange on RAB18
Inputs: RAB3GAP1:RAB3GAP2:RAB18:GDP [endoplasmic reticulum membrane] + GTP [cytosol]
Outputs: GDP [cytosol] + RAB3GAP1:RAB3GAP2:RAB18:GTP [endoplasmic reticulum membrane]
Enzyme or catalyst: RAB3GAP1:RAB3GAP2:RAB18:GDP [endoplasmic reticulum membrane], guanyl-nucleotide exchange factor activity (active unit: Rab3gap1(1-981))
PMID: 24891604, 18664496, 25453831

Step 6. LPAAT3 acylates lysophosphatidylcholine to yield phosphatidylcholine
Inputs: 2-lysophosphatidylcholine [Golgi membrane] + AA-CoA [cytosol]
Outputs: CoA-SH [cytosol] + PC [Golgi membrane]
Enzyme or catalyst: AGPAT3 [Golgi membrane], 1-acylglycerol-3-phosphate O-acyltransferase activity (EC 2.3.1.51)
Where:
  AA-CoA = arachidonoyl-CoA(4-)
  CoA-SH = coenzyme A(4-)
  PC = 1,2-diacyl-sn-glycero-3-phosphocholine
PMID: 22562055, 12925777, 21173190, 19635840, 25233431

Step 7. PLA2s hydrolyze phospholipids at the Golgi membrane
Inputs: PC [Golgi membrane] + H2O [cytosol]
Outputs: 2-lysophosphatidylcholine [Golgi membrane] + fatty acid [cytosol]
Enzyme or catalyst: cPLA2s [cytosol], A2-type glycerophospholipase activity (EC 3.1.1.4)
Where:
  cPLA2s = any of PAFAH Ib, Pla2g4a, PLA2G6
  PAFAH Ib = complex of Pafah1b3, 2 Pafah1b1, Pafah1b2
PMID: 11080672, 19753100, 18641641, 9671731, 10359595, 22130221, 20420828, 12432908

Members (30): A0A8I6A0T5, A0A8I6AIV4, Actr10, Actr1a, Agpat3, Bicd1, Bicd2, D4ADD8, Dctn1, Dctn2, Dctn4, Dync1h1, Dync1i1, Dync1i2, Dync1li1, Dync1li2, Dynll1, Dynll2, Galnt1, Galnt2, Pafah1b1, Pafah1b2, Pafah1b3, Pla2g4a, Pla2g6, Rab18, Rab3gap1, Rab3gap2, Rab6a, Rab6b